# Pentose phosphate pathway - Raja brachyura (blonde ray)
KEGG pathway rbra00030
Organism: Raja brachyura (blonde ray)
Genes are placed on KEGG's reference pathway by orthology. The organism may not use every step.
Only part of this genome's gene assignments is listed here.
Class: Metabolism > Carbohydrate metabolism

[Pentose phosphate pathway, oxidative phase, glucose-6P => ribulose-5P (module M00006, partly present)]
(1) beta-D-Glucose 6-phosphate => D-Glucono-1,5-lactone 6-phosphate. Reaction R02736 or R10907.
(2) D-Glucono-1,5-lactone 6-phosphate => 6-Phospho-D-gluconate. Reaction R02035.
(3) 6-Phospho-D-gluconate => D-Ribulose 5-phosphate. 6-Phospho-D-gluconate + NADP+ <=> D-Ribulose 5-phosphate + CO2 + NADPH + H+ (R01528, EC 1.1.1.44). Catalysed by 6-phosphogluconate dehydrogenase: pgd (145382564). Alternatively: 6-Phospho-D-gluconate + NAD+ <=> D-Ribulose 5-phosphate + CO2 + NADH + H+ (R10221, EC 1.1.1.343). Catalysed by 6-phosphogluconate dehydrogenase: pgd.

[Further reactions]
* D-Fructose 1,6-bisphosphate <=> D-Glyceraldehyde 3-phosphate. D-Fructose 1,6-bisphosphate <=> Glycerone phosphate + D-Glyceraldehyde 3-phosphate (R01068, EC 4.1.2.13). Catalysed by fructose-bisphosphate aldolase, class I: LOC145380681 (145380681).
* alpha-D-Ribose 1-phosphate <=> D-Ribose 5-phosphate (R01057, EC 5.4.2.2). Catalysed by phosphoglucomutase: pgm1 (145371408).
